One subsystem of AGORA2 Actinomyces europaeus ACS 120 V Col10b, a genome-scale metabolic model of Actinomyces europaeus ACS 120 V Col10b, version 2.01: 4 reactions and 3 genes.

reaction | equation | compartment | EC | gene rule | PMID
Dimethylallyltranstransferase | Dimethylallyl diphosphate + Isopentenyl diphosphate => Geranyl diphosphate + Diphosphate | cytosol | 2.5.1.1 | HMPREF9238_RS00585 and HMPREF9238_RS00585 and unknown genes | -
Geranyltranstransferase | Geranyl diphosphate + Isopentenyl diphosphate => Farnesyl diphosphate + Diphosphate | cytosol | 2.5.1.10 | HMPREF9238_RS04060 or unknown genes and HMPREF9238_RS00585 and HMPREF9238_RS00585) | -
Farnesyltranstransferase | Farnesyl diphosphate + Isopentenyl diphosphate => 2-trans,6-trans,10-trans-geranylgeranyl diphosphate(3-) + Diphosphate | cytosol | 2.5.1.29 | HMPREF9238_RS00585 or HMPREF9238_RS04060 | -
Farnesyltranstransferase (Trans, Trans, Cis-Geranylgeranyl Diphosphate-Generating) | Farnesyl diphosphate + Isopentenyl diphosphate => Diphosphate + trans,trans,cis-Geranylgeranyl diphosphate | cytosol | 2.5.1.- | HMPREF9238_RS01870 | -

Genes: HMPREF9238_RS00585, HMPREF9238_RS04060, HMPREF9238_RS01870

Subsystem: Cholesterol metabolism